Tricarboxylic acid cycle in Aegotheles bennettii

Class: Carbohydrate metabolism. Proteins placed by automatic annotation (unreviewed entries).

Sub-pathway: isocitrate from oxaloacetate
Step 2 of 2: aconitate hydratase (EC 4.2.1.3). Genes: Aco2 (AEGBEN_R08868, A0A7K6TRP0)
  citrate = D-threo-isocitrate [RHEA:10336]

Sub-pathway: succinate from succinyl-CoA (ligase route)
Step 1 of 1: succinate--CoA ligase (ADP-forming) (EC 6.2.1.5). Genes: Sucla2 (AEGBEN_R10013, A0A7K6U2L5)
  succinate + ATP + CoA = succinyl-CoA + ADP + phosphate [RHEA:17661]
Step 1 of 1: succinate--CoA ligase (GDP-forming) (EC 6.2.1.4). Genes: Suclg2 (AEGBEN_R08832, A0A7K6U355)
  GTP + succinate + CoA = succinyl-CoA + GDP + phosphate [RHEA:22120]

Sub-pathway: fumarate from succinate (eukaryal route)
Step 1 of 1: succinate dehydrogenase (EC 1.3.5.1). Genes: Sdhb (AEGBEN_R02527, A0A7K6U5F8)
  a quinone + succinate = fumarate + a quinol [RHEA:40523]

Sub-pathway: (S)-malate from fumarate
Step 1 of 1: fumarate hydratase (EC 4.2.1.2). Genes: Fh (AEGBEN_R05038, A0A7K6TPG0)
  (S)-malate = fumarate + H2O [RHEA:12460]
